One subsystem of EMBL GEMs Agromyces italicus DSM 16388, a genome-scale metabolic model of Agromyces italicus DSM 16388: 6 reactions and 1 gene.
The model file names no subsystems; reactions are grouped by the subsystem or pathway that their identifiers have in BiGG, VMH, KEGG or MetaCyc, so a group may be only a fragment of its pathway.

- ATP + 9 Coenzyme A + 8 Flavin adenine dinucleotide oxidized + 8 H2O + 8 Nicotinamide adenine dinucleotide + Octadecanoate (n-C18:0) => 9 Acetyl-CoA + AMP + 8 Flavin adenine dinucleotide reduced + 8 H+ + 8 Nicotinamide adenine dinucleotide - reduced + Diphosphate in the cytosol. Fatty acid oxidation (octadecanoate), no gene assigned.
- 3 H+ + Malonyl-CoA + 2 Nicotinamide adenine dinucleotide phosphate - reduced + Octanoate (n-C8:0) => CO2 + Coenzyme A + Decanoate (n-C10:0) + H2O + 2 Nicotinamide adenine dinucleotide phosphate in the cytosol. Fatty acid synthase  n C100 (EC 2.3.1.85), no gene assigned.
- Decanoate (n-C10:0) + 3 H+ + Malonyl-CoA + 2 Nicotinamide adenine dinucleotide phosphate - reduced => CO2 + Coenzyme A + Dodecanoate (n-C12:0) + H2O + 2 Nicotinamide adenine dinucleotide phosphate in the cytosol. Fatty acid synthase  n C120 (EC 2.3.1.85), no gene assigned.
- Dodecanoate (n-C12:0) + 3 H+ + Malonyl-CoA + 2 Nicotinamide adenine dinucleotide phosphate - reduced => CO2 + Coenzyme A + H2O + 2 Nicotinamide adenine dinucleotide phosphate + Tetradecanoate (n-C14:0) in the cytosol. Fatty acid synthase  n C140 (EC 2.3.1.85), encoded by WP_022887707.1.
- ATP + 7 Coenzyme A + 6 Flavin adenine dinucleotide oxidized + 6 H2O + 6 Nicotinamide adenine dinucleotide + Tetradecanoate (n-C14:0) => 7 Acetyl-CoA + AMP + 6 Flavin adenine dinucleotide reduced + 6 H+ + 6 Nicotinamide adenine dinucleotide - reduced + Diphosphate in the cytosol. Fatty acid oxidation (tetradecanoate), no gene assigned.
- 4 H+ + Malonyl-CoA + 3 Nicotinamide adenine dinucleotide phosphate - reduced + O2 + Tetradecanoate (n-C14:0) => CO2 + Coenzyme A + 3 H2O + Hexadecenoate (n-C16:1) + 3 Nicotinamide adenine dinucleotide phosphate in the cytosol. Fatty acid synthase  n C161, no gene assigned.

Subsystem: Fatty Acid Metabolism